Ubiquinone and other terpenoid-quinone biosynthesis in Flavobacterium frigidarium
Subsystem of Flavobacterium_frigidarium_A8_bc54_testmultiplegenomes (TheMEMOLab/SalmonMicrobialGenomeAtlas_SMGA), a genome-scale metabolic model of Flavobacterium frigidarium. It holds 16 reactions and 20 genes.
The model file names no subsystems; reactions are grouped by the subsystem or pathway that their identifiers have in BiGG, VMH, KEGG or MetaCyc, so a group may be only a fragment of its pathway.

1. L tyrosine 2 oxoglutarate aminotransferase (R_rxn00527), EC 2.6.1.1, 2.6.1.5, 2.6.1.57
   2-Oxoglutarate + L-Tyrosine <-> L-Glutamate + 3-(4-Hydroxyphenyl)pyruvate  (cytosol)
   Genes: Flavobacterium_frigidarium_A8_bc54__testmultiplegenomes.RAST.CDS.1575 or Flavobacterium_frigidarium_A8_bc54__testmultiplegenomes.RAST.CDS.1575 or (Flavobacterium_frigidarium_A8_bc54__testmultiplegenomes.RAST.CDS.220 or Flavobacterium_frigidarium_A8_bc54__testmultiplegenomes.RAST.CDS.219 or Flavobacterium_frigidarium_A8_bc54__testmultiplegenomes.RAST.CDS.4543 or Flavobacterium_frigidarium_A8_bc54__testmultiplegenomes.RAST.CDS.4544 or Flavobacterium_frigidarium_A8_bc54__testmultiplegenomes.RAST.CDS.1575 or Flavobacterium_frigidarium_A8_bc54__testmultiplegenomes.RAST.CDS.4542) or (Flavobacterium_frigidarium_A8_bc54__testmultiplegenomes.RAST.CDS.2932 or Flavobacterium_frigidarium_A8_bc54__testmultiplegenomes.RAST.CDS.2933)

2. 4 Hydroxyphenylpyruvate oxygen oxidoreductase hydroxylating decarboxylating (R_rxn01827), EC 1.13.11.27
   O2 + 3-(4-Hydroxyphenyl)pyruvate -> CO2 + Homogentisate  (cytosol)
   Genes: Flavobacterium_frigidarium_A8_bc54__testmultiplegenomes.RAST.CDS.718 or Flavobacterium_frigidarium_A8_bc54__testmultiplegenomes.RAST.CDS.719

3. chorismate pyruvate lyase 4 hydroxybenzoate forming (R_rxn00966), EC 4.1.3.40
   Chorismate -> Pyruvate + 4-Hydroxybenzoate  (cytosol)
   Genes: unknown gene

4. all trans octaprenyl diphosphate 4 hydroxybenzoate 3 octaprenyltransferase (R_rxn03893), EC 2.5.1.-, 2.5.1.39
   4-Hydroxybenzoate + All-trans-Octaprenyl diphosphate -> H+ + Diphosphate + 3-Octaprenyl-4-hydroxybenzoate  (cytosol)
   Genes: unknown gene

5. 3 octaprenyl 4 hydroxybenzoate carboxy lyase (R_rxn03393), EC 4.1.1.-
   H+ + 3-Octaprenyl-4-hydroxybenzoate -> CO2 + 2-Octaprenylphenol  (cytosol)
   Genes: unknown gene

6. chorismate hydroxymutase (R_rxn01258), EC 5.4.4.2, 5.4.99.6
   Chorismate <-> Isochorismate  (cytosol)
   Genes: Flavobacterium_frigidarium_A8_bc54__testmultiplegenomes.RAST.CDS.2319 or Flavobacterium_frigidarium_A8_bc54__testmultiplegenomes.RAST.CDS.2319

7. 2 succinyl 5 enolpyruvyl 6 hydroxy 3 cyclohexene 1 carboxylate synthase (R_rxn11702), EC 2.2.1.9
   H+ + 2-Oxoglutarate + Isochorismate -> CO2 + 2s5epchc  (cytosol)
   Genes: Flavobacterium_frigidarium_A8_bc54__testmultiplegenomes.RAST.CDS.3420 or Flavobacterium_frigidarium_A8_bc54__testmultiplegenomes.RAST.CDS.3421 or Flavobacterium_frigidarium_A8_bc54__testmultiplegenomes.RAST.CDS.3419

8. 2 succinyl 6 hydroxy 2 4 cyclohexadiene 1 carboxylate synthase (R_rxn11703), EC 4.2.99.20
   2s5epchc -> Pyruvate + 2-Succinyl-6-hydroxy-2,4-cyclohexadiene-1-carboxylate  (cytosol)
   Genes: unknown gene

9. 1R 6R 6 hydroxy 2 succinylcyclohexa 2 4 diene 1 carboxylate hydrolyase 2 succinylbenzoate forming (R_rxn02832), EC 4.2.1.113
   2-Succinyl-6-hydroxy-2,4-cyclohexadiene-1-carboxylate -> H2O + O-Succinylbenzoate  (cytosol)
   Genes: Flavobacterium_frigidarium_A8_bc54__testmultiplegenomes.RAST.CDS.3400 or Flavobacterium_frigidarium_A8_bc54__testmultiplegenomes.RAST.CDS.3401

10. O Succinylbenzoate CoA ligase AMP forming (R_rxn02831), EC 6.2.1.26
   ATP + CoA + O-Succinylbenzoate -> H+ + Diphosphate + AMP + O-Succinylbenzoyl-CoA  (cytosol)
   Genes: Flavobacterium_frigidarium_A8_bc54__testmultiplegenomes.RAST.CDS.3973

11. 4 2 carboxyphenyl 4 oxobutanoyl CoA dehydratase cyclizing (R_rxn05024), EC 4.1.3.36
   H+ + O-Succinylbenzoyl-CoA -> H2O + dhnacoa  (cytosol)
   Genes: Flavobacterium_frigidarium_A8_bc54__testmultiplegenomes.RAST.CDS.3412 or Flavobacterium_frigidarium_A8_bc54__testmultiplegenomes.RAST.CDS.3411

12. S adenosyl L methionine 3 all trans octaprenylbenzene 1 2 diol 2 O methyltransferase (R_rxn03395), EC 2.1.1.222
   S-Adenosyl-L-methionine + 2-Octaprenyl-6-hydroxyphenol -> H+ + S-Adenosyl-L-homocysteine + 2-Octaprenyl-6-methoxyphenol  (cytosol)
   Genes: unknown gene

13. R04989 (R_rxn03396), EC 1.14.13.-
   O2 + NADPH + 2-Octaprenyl-6-methoxyphenol -> H2O + H+ + NADP+ + 2-Octaprenyl-6-methoxy-1,4-benzoquinone  (cytosol)
   Genes: unknown gene

14. R_rxn03397, EC 2.1.1.201
   S-Adenosyl-L-methionine + 2-Octaprenyl-6-methoxy-1,4-benzoquinone -> H+ + S-Adenosyl-L-homocysteine + 2-Octaprenyl-3-methyl-6-methoxy-1,4-benzoquinone  (cytosol)
   Genes: Flavobacterium_frigidarium_A8_bc54__testmultiplegenomes.RAST.CDS.1518

15. 2 Octaprenyl 3 methyl 6 methoxy 1 4 benzoquinone NADPH2 oxygen oxidoreductase (R_rxn04139), EC 1.14.13.-
   H+ + O2 + NADPH + 2-Octaprenyl-3-methyl-6-methoxy-1,4-benzoquinone -> H2O + NADP+ + ocmhmxbq  (cytosol)
   Genes: unknown gene

16. R05614 (R_rxn11946), EC 2.1.1.64
   S-Adenosyl-L-methionine + ocmhmxbq -> H+ + S-Adenosyl-L-homocysteine + Ubiquinone-8  (cytosol)
   Genes: unknown gene

Genes: Flavobacterium_frigidarium_A8_bc54__testmultiplegenomes.RAST.CDS.1575, Flavobacterium_frigidarium_A8_bc54__testmultiplegenomes.RAST.CDS.220, Flavobacterium_frigidarium_A8_bc54__testmultiplegenomes.RAST.CDS.219, Flavobacterium_frigidarium_A8_bc54__testmultiplegenomes.RAST.CDS.4543, Flavobacterium_frigidarium_A8_bc54__testmultiplegenomes.RAST.CDS.4544, Flavobacterium_frigidarium_A8_bc54__testmultiplegenomes.RAST.CDS.4542, Flavobacterium_frigidarium_A8_bc54__testmultiplegenomes.RAST.CDS.2932, Flavobacterium_frigidarium_A8_bc54__testmultiplegenomes.RAST.CDS.2933, Flavobacterium_frigidarium_A8_bc54__testmultiplegenomes.RAST.CDS.2319, Flavobacterium_frigidarium_A8_bc54__testmultiplegenomes.RAST.CDS.718, Flavobacterium_frigidarium_A8_bc54__testmultiplegenomes.RAST.CDS.719, Flavobacterium_frigidarium_A8_bc54__testmultiplegenomes.RAST.CDS.3973, Flavobacterium_frigidarium_A8_bc54__testmultiplegenomes.RAST.CDS.3400, Flavobacterium_frigidarium_A8_bc54__testmultiplegenomes.RAST.CDS.3401, Flavobacterium_frigidarium_A8_bc54__testmultiplegenomes.RAST.CDS.1518, Flavobacterium_frigidarium_A8_bc54__testmultiplegenomes.RAST.CDS.3412, Flavobacterium_frigidarium_A8_bc54__testmultiplegenomes.RAST.CDS.3411, Flavobacterium_frigidarium_A8_bc54__testmultiplegenomes.RAST.CDS.3420, Flavobacterium_frigidarium_A8_bc54__testmultiplegenomes.RAST.CDS.3421, Flavobacterium_frigidarium_A8_bc54__testmultiplegenomes.RAST.CDS.3419